NAD metabolism, sirtuins and aging
Organism: Sus scrofa. WikiPathways WP3630.
This pathway was inferred from Homo sapiens pathway WP3630.gpml (WP3630_r138896) with a 92.0% conversion rate.
Classified as: classic metabolic pathway; Sirtuin mediated pathway; ataxia telangiectasia; xeroderma pigmentosum; aging pathway; Cockayne syndrome

A model for DNA damage, inflammation, NAD+, and aging.
Two key events, the activation of PARP by DNA damage and the decreased NAMPT expression associated with inflammation, lead to decreased SIRT1 and SIRT3 activity in the nucleus and mitochondria, respectively. Decreased SIRT1 activity is associated with further PARP activation and increased DNA damage. Decreased SIRT1 also leads to NF-kB activation and decreased FOXO3a activity, two factors that lead to increased inflammation. These contribute to the establishment of two parallel feed-forward self reinforcing loops that further accelerate the aging process. This process is initiated earlier and faster in patients with DNA damage repair defects (such as CS, XPA, and AT). Mitochondrial function is diminished as a result of decreased SIRT3 activity, leading to mitochondrial protein hyperacetylation, whereas decreased SIRT1 is associated with decreased TFAM (necessary for mitochondrial DNA replication and transcription) and decreased PGC-1a (necessary for mitochondrial biogenesis). Possible therapeutic interventions to restore NAD+ levels are illustrated for each of the key enzymes (red arrows). Based on fig 4 from Verdin.

Proteins on this pathway have targeted assays available via the CPTAC Assay Portal.

How the pathway is wired (the order is not curated; it follows the arrows of the diagram):
1. P7C3 -> NAMPT
2. NAMPT -> NAD (dashed line)
3. NAD -> SIRT1
4. NAD -> SIRT3
5. SIRT1 -| NFKB1
6. SIRT1 -> (FOXO1, FOXO3, TFAM, PPARG)
7. SIRT1 -> DNA damage (dashed line)
8. SIRT1 -| PARP1 (PMID 16628003, 19470756)
9. NFKB1 -> Inflammation (dashed line)
10. Inflammation -| NAMPT
11. DNA damage -> PARP1
12. PARP1 -> NAD
13. SIRT3 -| (HIF1A, ROS1)
14. SIRT3 -> TFAM
15. High-fat diet -> Inflammation
16. FOXO1 -> NAMPT (dashed line)
17. Resveratrol -> SIRT1
18. FOXO3 -> NAMPT (dashed line)
19. Nicotinamide riboside => NAD
20. Aging -> DNA damage
21. Cockayne syndrome -> DNA damage
22. Xeroderma pigmentosum is linked to DNA damage
23. Ataxia telangiectasia is linked to DNA damage
24. PARP inhibitors -| PARP1

Members (11): PARP1, TFAM, NFKB1, NAMPT, FOXO1, HIF1A, SIRT1, ROS1, FOXO3, PPARG, SIRT3

Compounds: Nicotinamide riboside, NAD, Resveratrol, PARP inhibitors

Diagram labels: Legend
Notes on components:
- PARP inhibitors: Identifier of Olaparib (known approved PARP inhibitor)
References:
- Rajamohan SB et al. (2009) SIRT1 promotes cell survival under stress by deacetylation-dependent deactivation of poly(ADP-ribose) polymerase 1. Mol Cell Biol. PMID 19470756
- Kolthur-Seetharam U et al. (2006) Control of AIF-mediated cell death by the functional interplay of SIRT1 and PARP-1 in response to DNA damage. Cell Cycle. PMID 16628003
- Verdin E (2015) NAD⁺ in aging, metabolism, and neurodegeneration. Science. PMID 26785480